[NiFe] hydrogenase maturation in Persicimonas caeni

Class: Protein modification. Proteins placed by automatic annotation (unreviewed entries).

Member. Genes: hypF (FIV42_01925, A0A4Y6PND7)
  C-terminal L-cysteinyl-[HypE protein] + carbamoyl phosphate + ATP + H2O = C-terminal S-carboxamide-L-cysteinyl-[HypE protein] + AMP + phosphate + diphosphate + H(+) [RHEA:55636]
